Protein neddylation in Drymodes brunneopygia

Class: Protein modification. Proteins placed by automatic annotation (unreviewed entries).

Other members. Genes: Uba3 (DRYBRU_R04897, A0A7L3KJA3), Nae1 (DRYBRU_R03509, A0A7L3KQQ7)
